Organism: Pinus taeda

Inferred computationally, by protein orthology, from the curated rice pathway; names of forms and residue numbers follow that pathway's proteins.

Steps (the source gives no order):

(1) Expression of MADS14
Outputs: Homologues of MADS15
Compartment: nucleoplasm
Where:
  Homologues of MADS15 = any of PITA_000025651-RA, PITA_000022359-RA, PITA_000010309-RA

(2) Expression of MADS15
Outputs: Homologues of MADS15
Compartment: nucleoplasm
Activators (+): FAC (Hd3a:14-3-3:FD1) | FAC (RFT1:14-3-3:FD1)
Where:
  FAC (Hd3a:14-3-3:FD1) = complex of 2 Ghost homologue of Phosphorylated FD1, Hd3a:14-3-3 tetramer
  Hd3a:14-3-3 tetramer = complex of 2 Homologues of Hd3a, 2 Homologues of GF14C
  Homologues of Hd3a = any of PITA_000031416-RA, PITA_000033815-RA, PITA_000093764-RA, PITA_000038025-RA, PITA_000085577-RA, PITA_000035077-RA, PITA_000002157-RA, PITA_000060380-RA, PITA_000066546-RA, PITA_000034759-RA, PITA_000080252-RA
  Homologues of GF14C = any of PITA_000025142-RA, PITA_000068406-RA
  FAC (RFT1:14-3-3:FD1) = complex of Hd3a:14-3-3 tetramer, 2 Ghost homologue of Phosphorylated FD1 at S192

(3) Translocation of Hd3a:14-3-3 tetramer
Inputs: Hd3a:GF14C heterotetramer [cytosol]
Outputs: Hd3a:14-3-3 tetramer [nucleoplasm]
Where:
  Hd3a:GF14C heterotetramer = complex of 2 Homologues of 14-3-3 (LOC_Os03g50290), 2 Homologues of Hd3a
  Homologues of 14-3-3 (LOC_Os03g50290) = any of PITA_000025142-RA, PITA_000068406-RA

(4) Translocation of RFT1:14-3-3 tetramer
Inputs: Hd3a:GF14C heterotetramer [cytosol]
Outputs: Hd3a:14-3-3 tetramer [nucleoplasm]

Members (16): PITA_000002157-RA, PITA_000010309-RA, PITA_000022359-RA, PITA_000025142-RA, PITA_000025651-RA, PITA_000031416-RA, PITA_000033815-RA, PITA_000034759-RA, PITA_000035077-RA, PITA_000038025-RA, PITA_000060380-RA, PITA_000066546-RA, PITA_000068406-RA, PITA_000080252-RA, PITA_000085577-RA, PITA_000093764-RA

Name of the pathway: Transition from vegetative to reproductive shoot apical meristem
Plant Reactome R-PTA-8934257; GO: inflorescence development (GO:0010229)

Parent pathway: Inflorescence development